Organism: Yoonia litorea. Proteins placed by automatic annotation (unreviewed entries).

Sub-pathway: (S)-malate from isocitrate
Step 2 of 2: malate synthase (EC 2.3.3.9). Genes: glcB (SAMN05444714_1676, A0A1I6MF74)
  glyoxylate + acetyl-CoA + H2O = (S)-malate + CoA + H(+) [RHEA:18181]

Pathway: glyoxylate cycle (carbohydrate metabolism) in Yoonia litorea.
